Pathway: Protein export - Pandoraea faecigallinarum
KEGG pathway pfg03060
Organism: Pandoraea faecigallinarum (Prokaryotes > Bacteria > Betaproteobacteria > Pandoraea)
The steps and any description are KEGG's general ones. This genome's genes are matched to them by orthology.
Class: Genetic Information Processing > Folding, sorting and degradation

Genes
  AB870_09760: preprotein translocase subunit SecY [K03076]
  AB870_10030: preprotein translocase subunit SecE [K03073]
  AB870_19750: preprotein translocase subunit SecG [K03075]
  AB870_15795: protein-export membrane protein SecD [K03072]
  AB870_15790: protein-export membrane protein SecF [K03074]
  AB870_15800: preprotein translocase subunit YajC [K03210]
  AB870_11480: membrane protein insertase YidC [K03217]
  AB870_08520: preprotein translocase subunit SecA [K03070; EC 7.4.2.8]
  AB870_13845: protein-export chaperone SecB [K03071]
  AB870_08395: signal recognition particle protein [K03106; EC 3.6.5.4]
  ffs (AB870_26325): signal recognition particle sRNA small type [K01983]
  AB870_14030: signal recognition particle-docking protein FtsY [K03110]
  AB870_09415: preprotein translocase subunit TatA [K03116]
  tatB (AB870_09410): Sec-independent protein translocase TatB [K03117]
  AB870_09405: twin arginine-targeting protein translocase TatC [K03118]
  AB870_07060: signal peptidase I [K03100; EC 3.4.21.89]
  AB870_06280: signal peptidase II [K03101; EC 3.4.23.36]
